MapMan bin: RNA biosynthesis > RNA polymerase II-dependent transcription > transcription co-activation > MEDIATOR complex > head module > component MED17
Species: Vanilla planifolia
Database: MapMan bin assignment (PLAZA 5.0)
Identifier: 15.3.4.4.1.4
Parent bin: RNA biosynthesis > RNA polymerase II-dependent transcription > transcription co-activation > MEDIATOR complex > head module

Genes assigned to this bin (1):
- HPP92_009844
